[NiFe] hydrogenase maturation in Vreelandella zhuhanensis

Class: Protein modification. Proteins placed by automatic annotation (unreviewed entries).

Member. Genes: hypF (GPM19_08110, A0A7X3KQQ9)
  C-terminal L-cysteinyl-[HypE protein] + carbamoyl phosphate + ATP + H2O = C-terminal S-carboxamide-L-cysteinyl-[HypE protein] + AMP + phosphate + diphosphate + H(+) [RHEA:55636]
